Organism: Peribacillus butanolivorans PHB-7a, genome GCF_003410415.1 (Bacilli); 7 of 8 orthologous groups of one pathway present.

- MET3, Sulfate adenylyltransferase small subunit (COG2046; EC 2.7.7.4): DTO10_RS00300 (WP_116820566.1, 382 aa)
- CysC, Adenylylsulfate kinase (COG0529; EC 2.7.1.25): DTO10_RS00295 (WP_098175017.1, 199 aa)
- CysH, Phosphoadenylyl sulfate (PAPS) reductase (COG0175; EC 1.8.4.8): DTO10_RS00305 (WP_056528812.1, 225 aa)
- CysJ, Sulfite reductase alpha subunit (flavoprotein) (COG0369; EC 1.8.1.2): DTO10_RS19085 (WP_116821722.1, 1055 aa), DTO10_RS25690 (WP_116822136.1, 602 aa)
- CysI, Sulfite reductase beta subunit (hemoprotein) (COG0155; EC 1.8.1.2): DTO10_RS00290 (WP_116820565.1, 541 aa), DTO10_RS23960 (WP_116822013.1, 552 aa), DTO10_RS25685 (WP_116822135.1, 572 aa)
- CysE, Serine acetyltransferase (COG1045; EC 2.3.1.30): DTO10_RS12250 (WP_098174995.1, 216 aa)
- CysK, Cysteine synthase (COG0031; EC 2.5.1.47): DTO10_RS03735 (WP_098177869.1, 307 aa), DTO10_RS12150 (WP_098177755.1, 308 aa), DTO10_RS18195 (WP_098174928.1, 307 aa)
Not found in this genome: CysN (COG2895)

Pathway or system: Cysteine biosynthesis.
